Organism: Mesorhizobium erdmanii. Proteins placed by automatic annotation (unreviewed entries).

Member: anhydro-N-acetylmuramic acid kinase (EC 2.7.1.170). Genes: anmK (EB233_26015, A0A6M7UNT6)
  1,6-anhydro-N-acetyl-beta-muramate + ATP + H2O = N-acetyl-D-muramate 6-phosphate + ADP + H(+) [RHEA:24952]
Member: N-acetylmuramic acid 6-phosphate etherase (EC 4.2.1.126). Genes: murQ (EB233_25985, A0A6M7URD7)
  N-acetyl-D-muramate 6-phosphate + H2O = N-acetyl-D-glucosamine 6-phosphate + (R)-lactate [RHEA:26410]

Pathway: peptidoglycan recycling (cell wall biogenesis) in Mesorhizobium erdmanii.
